Peptidoglycan biosynthesis in Nocardia huaxiensis
Subsystem of 2755382.3 (emmamglass/ProbioticsAndWomensHealth), a genome-scale metabolic model of Nocardia huaxiensis. It holds 6 reactions and 12 genes.
The model file names no subsystems; reactions are grouped by the subsystem or pathway that their identifiers have in BiGG, VMH, KEGG or MetaCyc, so a group may be only a fragment of its pathway.
Gene identifiers with a prefix, such as nod:FOH10_13000, appear to be sequence matches in KEGG and can belong to other species.

1. Undecaprenyl-diphosphate phosphohydrolase, EC 3.6.1.27
   Bactoprenyl diphosphate + H2O -> Undecaprenylphosphate + Phosphate + 2 H+  (cytosol)
   Genes: nod:FOH10_13000 or asla:NCTC11923_00746 or cvt:B843_12120 or sst:SSUST3_1538 or clj:CLJU_c32240

2. Udpmurac(Oyl-L-Ala-D-Gamma-Glu-L-Lys-D-Ala-D-Ala):Undecaprenyl-Phosphate Phospho-N-Acetylmuramoyl-Pentapeptide-Transferase, EC 2.7.8.13
   UDPMurAc(oyl-L-Ala-D-gamma-Glu-L-Lys-D-Ala-D-Ala) + Undecaprenylphosphate <-> MurAc(oyl-L-Ala-D-gamma-Glu-L-Lys-D-Ala-D-Ala)-diphospho- undecaprenol + UMP  (cytosol)
   Genes: nod:FOH10_08425 or nah:F5544_35500

3. Udp-N-Acetylmuramoyl-L-Alanyl-Gamma-D-Glutamyl-Meso-2,6-Diaminopimeloyl-D-Alanyl-D-Alanine:Undecaprenyl-Phosphate Phospho-N-Acetylmuramoyl-Pentapeptide-Transferase, EC 2.7.8.13
   Undecaprenylphosphate + UDP-N-acetylmuramoyl-L-alanyl-D-glutamyl-6-carboxy-L-lysyl-D-alanyl- D-alanine <-> Undecaprenyl-diphospho-N-acetylmuramoyl-L-alanyl-D-glutamyl-meso-2-6-diaminopimeloyl-D-alanyl-D-alanine + UMP  (cytosol)
   Genes: nod:FOH10_08425 or nah:F5544_35500

4. Udp-N-Acetyl-D-Glucosamine:Undecaprenyl-Diphospho-N-Acetylmuramoyl-L-Alanyl-Gamma-D-Glutamyl-Meso-2,6-Diaminopimeloyl-D-Alanyl-D-Alanine 4-Beta-N-Acetylglucosaminlytransferase, EC 2.4.1.227
   Undecaprenyl-diphospho-N-acetylmuramoyl-L-alanyl-D-glutamyl-meso-2-6-diaminopimeloyl-D-alanyl-D-alanine + UDP-N-acetylglucosamine <-> Undecaprenyl-diphospho-N-acetylmuramoyl--N-acetylglucosamine-L-ala-D-glu-meso-2-6-diaminopimeloyl-D-ala-D-ala + UDP  (cytosol)
   Genes: lxy:O159_16300 or nsr:NS506_02712

5. Udp-N-Acetyl-D-Glucosamine:N-Acetyl-Alpha-D-Muramyl(Oyl-L-Ala-Gamma-D-Glu-L-Lys-D-Ala-D-Ala)-Diphosphoundecaprenol 4-Beta-N-Acetylglucosaminlytransferase, EC 2.4.1.227
   UDP-N-acetylglucosamine + MurAc(oyl-L-Ala-D-gamma-Glu-L-Lys-D-Ala-D-Ala)-diphospho- undecaprenol <-> Undecaprenyl-diphospho-N-acetylmuramoyl-(N-acetylglucosamine)-L-alanyl-gamma-D-glutamyl-L-lysyl-D-alanyl-D-alanine + UDP  (cytosol)
   Genes: lxy:O159_16300 or nsr:NS506_02712

6. Udp-N-Acetylmuramoyl-L-Alanyl-D-Glutamyl-L-Lysine:Alanyl-D-Alanine Ligase (Adp-Forming), EC 6.3.2.10
   UDP-N-acetylmuramoyl-L-alanyl-D-glutamyl-L-lysine + ATP + Ala-Ala <-> UDP-N-acetylmuramoyl-L-alanyl-D-glutamyl-L-lysyl-D-alanyl-D-alanine + ADP + Phosphate + H+  (cytosol)
   Genes: slac:SKTS_14590 or hmo:HM1_1592 or nsr:NS506_03351

Genes: nod:FOH10_13000, asla:NCTC11923_00746, cvt:B843_12120, sst:SSUST3_1538, clj:CLJU_c32240, slac:SKTS_14590, hmo:HM1_1592, nsr:NS506_03351, nod:FOH10_08425, nah:F5544_35500, lxy:O159_16300, nsr:NS506_02712